A KEGG organism pathway
Organism: Sedimenticola thiotaurini (Prokaryotes > Bacteria > other Gammaproteobacteria > Sedimenticola)
Derived from the reference map by orthology, which does not show that the pathway is active here.

[Genes]
  AAY24_13910: hypothetical protein [K01934; EC 6.3.3.2]
  AAY24_14095: dihydrofolate reductase [K00287; EC 1.5.1.3]
  glyA (AAY24_16870): serine hydroxymethyltransferase [K00600; EC 2.1.2.1]
  AAY24_14090: thymidylate synthase [K00560; EC 2.1.1.45]
  AAY24_13460: methionine synthase [K00548; EC 2.1.1.13]

The pathway described above: Folate transport and metabolism - Sedimenticola thiotaurini
KEGG pathway seds04981
Class: Organismal Systems > Digestive system
